Organism: Kineococcus aurantiacus. Proteins placed by automatic annotation (unreviewed entries).

Member: UDP-N-acetylglucosamine diphosphorylase (EC 2.7.7.23); glucosamine-1-phosphate N-acetyltransferase (EC 2.3.1.157). Genes: glmU (BJ968_003433, A0A7Y9DNQ7)
  N-acetyl-alpha-D-glucosamine 1-phosphate + UTP + H(+) = UDP-N-acetyl-alpha-D-glucosamine + diphosphate [RHEA:13509]
  alpha-D-glucosamine 1-phosphate + acetyl-CoA = N-acetyl-alpha-D-glucosamine 1-phosphate + CoA + H(+) [RHEA:13725]

Pathway: LPS lipid A biosynthesis (bacterial outer membrane biogenesis) in Kineococcus aurantiacus.
